Organism: Mus musculus (translated from human by orthology)
Evidence: text mining, prediction, high-throughput screens or automatic expansion of pathway diagrams; not curated as such by hand

Text-mined or predicted regulation:
- Transcription factors without a cited paper, each regulates transcription of [this gene product]: Ctcf, Stat1, Tfap2c [PAZAR, DoRothEA confidence D]; Satb1 [ReMap, DoRothEA confidence D]

Target: Ankrd34c
Identifier: Q8BLB8
Protein name: Ankyrin repeat domain-containing protein 34C